Chromatin organisation > nucleosome remodeling > SWR1 chromatin remodeling complex > ATPase component PIE1
Beta vulgaris, MapMan bin assignment (PLAZA 5.0)

Identifier: 12.4.4.1
Parent bin: Chromatin organisation > nucleosome remodeling > SWR1 chromatin remodeling complex

Genes assigned to this bin (1):
- EL10Ac3g07414
